Tryptophan metabolism in Helicobacter acinonychis (strain Sheeba)
Subsystem of Path2Models BMID000000141242, a genome-scale metabolic model of Helicobacter acinonychis (strain Sheeba). It holds 3 reactions and 4 genes.
The model assigns no subsystems; reactions are grouped by the KEGG pathway of their KEGG reaction, so a group may be only a fragment of its pathway. Arrows are two-way because the pipeline did not curate directions.

1. Acetyl-CoA:acetyl-CoA C-acetyltransferase, EC 2.3.1.16, 2.3.1.9
   CoA + acetoacetyl-CoA(4-) <=> 2 acetyl-CoA(4-)  (intracellular)
   Genes: HAC_RS04105

2. R02670, EC 1.11.1.21, 1.11.1.6
   2 H(+) + 2 hydrogen peroxide + 2 superoxide + Cinnavalininate <=> 2 3-hydroxyanthranilate + 4 dioxygen  (intracellular)
   Genes: HAC_RS03090 or HAC_RS05360

3. Indole-3-acetamide amidohydrolase, EC 3.5.1.4
   H2O + indole-3-acetamide <=> NH4(+) + indole-3-acetate  (intracellular)
   Genes: HAC_RS02455